TCA cycle in Lysinibacillus odysseyi 34hs 1 NBRC 100172
Subsystem of EMBL GEMs Lysinibacillus odysseyi 34hs 1 NBRC 100172, a genome-scale metabolic model of Lysinibacillus odysseyi 34hs 1 NBRC 100172. It holds 4 reactions and 5 genes.
The model file names no subsystems; reactions are grouped by the subsystem or pathway that their identifiers have in BiGG, VMH, KEGG or MetaCyc, so a group may be only a fragment of its pathway.

reaction | equation | compartment | EC | gene rule | PMID
OOR3r: 2-oxoglutarate synthase (rev) | 2-Oxoglutarate + CoA + H+ + Oxidized ferredoxin → CO2 + Succinyl-CoA + Reduced ferredoxin | cytosol | 1.2.7.3 | WP_036152508.1 and WP_036152511.1 | -
PC: Pyruvate carboxylase | ATP + Bicarbonate + Pyruvate → ADP + H+ + Oxaloacetate + Phosphate | cytosol | 6.4.1.1 | WP_036155987.1 | -
PDHcr: Pyruvate dehydrogenase (dihydrolipoamide dehydrogenase) reversible | NAD+ + Dihydrolipoamide → H+ + NADH + Lipoamide | cytosol | 1.8.1.4 | WP_036155896.1 | -
AKGDa: Oxoglutarate dehydrogenase (lipoamide) | 2-Oxoglutarate + H+ + Lipoamide ⇌ CO2 + S Succinyldihydrolipoamide | cytosol | 1.2.4.2 | WP_036158780.1 | -

Genes: WP_036158780.1, WP_036152508.1, WP_036152511.1, WP_036155987.1, WP_036155896.1